# Monobactam biosynthesis - Pseudomonas benzopyrenica
KEGG pathway pben00261
Organism: Pseudomonas benzopyrenica (Prokaryotes > Bacteria > other Gammaproteobacteria > Pseudomonas)
The steps and any description are KEGG's general ones. This genome's genes are matched to them by orthology.
Only part of this genome's gene assignments is listed here.
Class: Metabolism > Biosynthesis of other secondary metabolites

Monobactams are beta-lactam antibiotics containing a monocyclic beta-lactam nucleus, which is structurally different from penicillin and cephalosporin core structures with another fused ring. This diagram shows biosynthesis of nocardicin A, a naturally occurring monobactam, via the pentapeptide formed by condensation of L-4-hydroxyphenylglycine (L-pHPG), L-arginine and L-serine. Other naturally occurring monobactams are also shown but the biosynthetic pathway is not yet fully characterized. Sulfazecin and other 3-aminomonobactamic acid derivatives are derived from serine or threonine, and tabtoxinine-beta-lactam is a phytotoxin. Aztreonam, a synthetic monobactam originally isolated as SQ 26,180 from Chromobacterium violaceum, is the first clinically used monobactam.

## Reactions
- Sulfate => Adenylyl sulfate. ATP + Sulfate <=> Diphosphate + Adenylyl sulfate (R00529, EC 2.7.7.4). Catalysed by bifunctional enzyme CysN/CysC: cysN (V6W80_06150); sulfate adenylyltransferase subunit 2: cysD (V6W80_06145).
- (2S,4S)-4-Hydroxy-2,3,4,5-tetrahydrodipicolinate => 2,3,4,5-Tetrahydrodipicolinate. 2,3,4,5-Tetrahydrodipicolinate + NAD+ + H2O <=> (2S,4S)-4-Hydroxy-2,3,4,5-tetrahydrodipicolinate + NADH + H+ (R04198, EC 1.17.1.8). Catalysed by 4-hydroxy-tetrahydrodipicolinate reductase: dapB (V6W80_02200).
- (2S,4S)-4-Hydroxy-2,3,4,5-tetrahydrodipicolinate => 2,3,4,5-Tetrahydrodipicolinate. 2,3,4,5-Tetrahydrodipicolinate + NADP+ + H2O <=> (2S,4S)-4-Hydroxy-2,3,4,5-tetrahydrodipicolinate + NADPH + H+ (R04199, EC 1.17.1.8). Catalysed by 4-hydroxy-tetrahydrodipicolinate reductase: dapB.

## Other genes on the map
- asd (V6W80_13050): aspartate-semialdehyde dehydrogenase [K00133; EC 1.2.1.11]
